A KEGG organism pathway
Organism: Staphylococcus ratti (Prokaryotes > Bacteria > Bacilli > Staphylococcus)
Projected from a reference pathway through KEGG orthologs, so not all of it need apply to this organism.

[Reaction sequence 1 (genes listed for only part of it)]
1) CO2 + D-Ribulose 1,5-bisphosphate => 3-Phospho-D-glycerate. Reaction R00024. No gene is listed for this step.
2) 3-Phospho-D-glycerate => 3-Phospho-D-glyceroyl phosphate. ATP + 3-Phospho-D-glycerate <=> ADP + 3-Phospho-D-glyceroyl phosphate (R01512, EC 2.7.2.3). Catalysed by phosphoglycerate kinase: LN051_08810.
3) 3-Phospho-D-glyceroyl phosphate => D-Glyceraldehyde 3-phosphate. D-Glyceraldehyde 3-phosphate + Orthophosphate + NAD+ <=> 3-Phospho-D-glyceroyl phosphate + NADH + H+ (R01061, EC 1.2.1.12, 1.2.1.59). Catalysed by glyceraldehyde 3-phosphate dehydrogenase (phosphorylating): gap (LN051_08815); glyceraldehyde-3-phosphate dehydrogenase (NAD(P)+) (phosphorylating): LN051_05060. Alternatively: D-Glyceraldehyde 3-phosphate + Orthophosphate + NADP+ <=> 3-Phospho-D-glyceroyl phosphate + NADPH + H+ (R01063, EC 1.2.1.59). Catalysed by glyceraldehyde-3-phosphate dehydrogenase (NAD(P)+) (phosphorylating): LN051_05060.
4) D-Glyceraldehyde 3-phosphate <=> Glycerone phosphate (R01015, EC 5.3.1.1). Catalysed by triosephosphate isomerase (TIM): tpiA (LN051_08805).
5) D-Glyceraldehyde 3-phosphate + Glycerone phosphate => D-Fructose 1,6-bisphosphate. D-Fructose 1,6-bisphosphate <=> Glycerone phosphate + D-Glyceraldehyde 3-phosphate (R01068, EC 4.1.2.13). Catalysed by fructose-bisphosphate aldolase, class I: LN051_00930; fructose-bisphosphate aldolase, class II: LN051_03160.
6) D-Fructose 1,6-bisphosphate => D-Fructose 6-phosphate. D-Fructose 1,6-bisphosphate + H2O <=> D-Fructose 6-phosphate + Orthophosphate (R00762, EC 3.1.3.11). Catalysed by fructose-1,6-bisphosphatase III: LN051_01775.
7) D-Fructose 6-phosphate + D-Glyceraldehyde 3-phosphate <=> D-Erythrose 4-phosphate + D-Xylulose 5-phosphate (R01067, EC 2.2.1.1). Catalysed by transketolase: tkt (LN051_06535).
8) D-Erythrose 4-phosphate + Glycerone phosphate => Sedoheptulose 1,7-bisphosphate. Sedoheptulose 1,7-bisphosphate <=> Glycerone phosphate + D-Erythrose 4-phosphate (R01829, EC 4.1.2.13). Catalysed by fructose-bisphosphate aldolase, class I: LN051_00930; fructose-bisphosphate aldolase, class II: LN051_03160.
9) From the product of step 7: D-Erythrose 4-phosphate + D-Fructose 6-phosphate => Sedoheptulose 7-phosphate + D-Glyceraldehyde 3-phosphate. Sedoheptulose 7-phosphate + D-Glyceraldehyde 3-phosphate <=> D-Erythrose 4-phosphate + D-Fructose 6-phosphate (R08575, EC 2.2.1.2). Catalysed by transaldolase: LN051_04595.
10) From the product of step 8: Sedoheptulose 1,7-bisphosphate => Sedoheptulose 7-phosphate. Reaction R01845. No gene is listed for this step.
11) Sedoheptulose 7-phosphate + D-Glyceraldehyde 3-phosphate <=> D-Ribose 5-phosphate + D-Xylulose 5-phosphate (R01641, EC 2.2.1.1). Catalysed by transketolase: tkt.
12) D-Ribose 5-phosphate => D-Ribulose 5-phosphate. Reaction R01056. No gene is listed for this step.
13) From the product of step 11: D-Xylulose 5-phosphate => D-Ribulose 5-phosphate. D-Ribulose 5-phosphate <=> D-Xylulose 5-phosphate (R01529, EC 5.1.3.1). Catalysed by ribulose-phosphate 3-epimerase: rpe (LN051_07175).
14) D-Ribulose 5-phosphate => D-Ribulose 1,5-bisphosphate. Reaction R01523. No gene is listed for this step.

[Further reactions]
* Oxaloacetate => (S)-Malate. (S)-Malate + NAD+ <=> Oxaloacetate + NADH + H+ (R00342, EC 1.1.1.37). Catalysed by malate dehydrogenase: mdh (LN051_09535).
* Pyruvate => Phosphoenolpyruvate. ATP + Pyruvate + Orthophosphate <=> AMP + Phosphoenolpyruvate + Diphosphate (R00206, EC 2.7.9.1). Catalysed by pyruvate, orthophosphate dikinase: ppdK (LN051_10810).
* Oxaloacetate => Phosphoenolpyruvate. ATP + Oxaloacetate <=> ADP + Phosphoenolpyruvate + CO2 (R00341, EC 4.1.1.49). Catalysed by phosphoenolpyruvate carboxykinase (ATP): pckA (LN051_04565).

[Other genes on the map]
* LN051_02220: ribose 5-phosphate isomerase

The pathway described above: Carbon fixation in photosynthetic organisms - Staphylococcus ratti
KEGG pathway srai00710
Class: Metabolism > Energy metabolism
